Pathway: Pentose and glucuronate interconversions - Malaciobacter halophilus
KEGG pathway ahs00040
Organism: Malaciobacter halophilus (Prokaryotes > Bacteria > Campylobacterota > Malaciobacter)
Derived from the reference map by orthology, which does not show that the pathway is active here.
Class: Metabolism > Carbohydrate metabolism

[Reactions]
- UDP-glucose <=> UDP-glucuronate. UDP-glucose + H2O + 2 NAD+ <=> UDP-glucuronate + 2 NADH + 2 H+ (R00286, EC 1.1.1.22). Catalysed by UDPglucose 6-dehydrogenase: AHALO_0811.
- D-Glucose 1-phosphate => UDP-glucose. UTP + D-Glucose 1-phosphate <=> Diphosphate + UDP-glucose (R00289, EC 2.7.7.9). Catalysed by UTP--glucose-1-phosphate uridylyltransferase: galU (AHALO_0797).
- D-Ribulose 5-phosphate <=> D-Xylulose 5-phosphate (R01529, EC 5.1.3.1). Catalysed by ribulose-phosphate 3-epimerase: rpe (AHALO_1801).
- D-Ribulose 1-phosphate <=> Glycerone phosphate + Glycolaldehyde (R12696, EC 4.1.2.17). Catalysed by L-fuculose-phosphate aldolase: AHALO_1543.
